Pentose and glucuronate interconversions - Anatilimnocola aggregata
KEGG pathway aagg00040
Organism: Anatilimnocola aggregata (Prokaryotes > Bacteria > Planctomycetota > Anatilimnocola)
Genes are placed on KEGG's reference pathway by orthology. The organism may not use every step.
Class: Metabolism > Carbohydrate metabolism

Reactions:
- UDP-glucose <=> UDP-glucuronate. UDP-glucose + H2O + 2 NAD+ <=> UDP-glucuronate + 2 NADH + 2 H+ (R00286, EC 1.1.1.22). Catalysed by UDPglucose 6-dehydrogenase: tuaD (ETAA8_28170).
- D-Xylulose <=> D-Xylulose 5-phosphate. ATP + D-Xylulose <=> ADP + D-Xylulose 5-phosphate (R01639, EC 2.7.1.17). Catalysed by xylulokinase: xylB (ETAA8_63680).
- D-Tagaturonate => D-Altronate. D-Altronate + NAD+ <=> D-Tagaturonate + NADH + H+ (R02555, EC 1.1.1.58). Catalysed by tagaturonate reductase: uxaB (ETAA8_70190).
- L-Xylulose <=> L-Xylulose 1-phosphate. ATP + L-Xylulose <=> ADP + L-Xylulose 1-phosphate (R01902, EC 2.7.1.5). Catalysed by rhamnulokinase: rhaB (ETAA8_35370).
- D-Xylonate <=> 2-Dehydro-3-deoxy-D-xylonate. D-Xylonate <=> 2-Dehydro-3-deoxy-D-xylonate + H2O (R02429, EC 4.2.1.82). Catalysed by xylonate dehydratase: ilvD_1 (ETAA8_01800).
- 2-Dehydro-3-deoxy-D-xylonate <=> Pyruvate. 2-Dehydro-3-deoxy-D-xylonate <=> Pyruvate + Glycolaldehyde (R01782, EC 4.1.2.28). Catalysed by 2-dehydro-3-deoxy-D-pentonate aldolase: yagE_2 (ETAA8_27310).
- 2-Dehydro-3-deoxy-D-xylonate => 2,5-Dioxopentanoate. 2-Dehydro-3-deoxy-D-xylonate <=> 2,5-Dioxopentanoate + H2O (R09186, EC 4.2.1.141). Catalysed by 2-dehydro-3-deoxy-D-arabinonate dehydratase: ETAA8_20750.
- 2,5-Dioxopentanoate => 2-Oxoglutarate. 2,5-Dioxopentanoate + NADP+ + H2O <=> 2-Oxoglutarate + NADPH + H+ (R00264, EC 1.2.1.26). Catalysed by 2,5-dioxopentanoate dehydrogenase: aldH (ETAA8_05840).
- D-Xylose <=> D-Xylulose (R01432, EC 5.3.1.5). Catalysed by xylose isomerase: xylA (ETAA8_64170).
- 4-Deoxy-L-threo-hex-4-enopyranuronate <=> 5-Dehydro-4-deoxy-D-glucuronate (R13196, EC 4.2.99.25). Catalysed by unsaturated pyranuronate lyase: bacB (ETAA8_31940).
- D-Ribulose 5-phosphate <=> D-Xylulose 5-phosphate (R01529, EC 5.1.3.1). Catalysed by ribulose-phosphate 3-epimerase: rpe (ETAA8_13940).
- D-Ribulose 1-phosphate <=> Glycerone phosphate + Glycolaldehyde (R12696, EC 4.1.2.17). Catalysed by L-fuculose-phosphate aldolase: mtnB_2 (ETAA8_50790).
- L-Ribulose 5-phosphate <=> L-Xylulose 5-phosphate (R03244, EC 5.1.3.22). Catalysed by L-ribulose-5-phosphate 3-epimerase: ETAA8_63910.
